Pathway: Vitamin B6 metabolism - Agromyces endophyticus
KEGG pathway aeg00750
Organism: Agromyces endophyticus (Prokaryotes > Bacteria > Actinomycetota > Agromyces)
The steps and any description are KEGG's general ones. This genome's genes are matched to them by orthology.
Only part of this genome's gene assignments is listed here.
Class: Metabolism > Metabolism of cofactors and vitamins

## Reactions
D-Ribose 5-phosphate + D-Glyceraldehyde 3-phosphate + L-Glutamine => Pyridoxal phosphate. D-Ribose 5-phosphate + D-Glyceraldehyde 3-phosphate + L-Glutamine <=> Pyridoxal phosphate + L-Glutamate + 3 H2O + Orthophosphate (R10089, EC 4.3.3.6). Catalysed by pyridoxal 5'-phosphate synthase pdxS subunit: pdxS (MUN74_17245).
